KDO(2)-lipid A biosynthesis in Pseudomonas abyssi

Class: Glycolipid biosynthesis. Proteins placed by automatic annotation (unreviewed entries).

Sub-pathway: KDO(2)-lipid A from CMP-3-deoxy-D-manno-octulosonate and lipid IV(A)
Step 3 of 4: Kdo2-lipid IVA acyltransferase (EC 2.3.1.241). Genes: lpxL (CNQ84_07540, A0A2A3MJT5), lpxL (ASB58_10075, A0A395R5U8)
  an alpha-Kdo-(2->4)-alpha-Kdo-(2->6)-lipid IVA + a fatty acyl-[ACP] = an alpha-Kdo-(2->4)-alpha-Kdo-(2->6)-(acyl)-lipid IVA + holo-[ACP] [RHEA:69396]

Not placed at a step:
Other members. Genes: acpP (CNQ84_09690, A0A2A3MI85), acpP (ASB58_04960, A0ACD6B3J0)
